Dimethylallyl diphosphate biosynthesis in Barrientosiimonas humi

Class: Isoprenoid biosynthesis. Proteins placed by automatic annotation (unreviewed entries).

Sub-pathway: dimethylallyl diphosphate from (2E)-4-hydroxy-3-methylbutenyl diphosphate
Step 1 of 1: 4-hydroxy-3-methylbut-2-enyl diphosphate reductase (EC 1.17.7.4). Genes: ispH (FB554_0422, A0A542X8Y7)
  isopentenyl diphosphate + 2 oxidized [2Fe-2S]-[ferredoxin] + H2O = (2E)-4-hydroxy-3-methylbut-2-enyl diphosphate + 2 reduced [2Fe-2S]-[ferredoxin] + 2 H(+) [RHEA:24488]
  dimethylallyl diphosphate + 2 oxidized [2Fe-2S]-[ferredoxin] + H2O = (2E)-4-hydroxy-3-methylbut-2-enyl diphosphate + 2 reduced [2Fe-2S]-[ferredoxin] + 2 H(+) [RHEA:24825]
